One subsystem of EMBL GEMs Skermanella stibiiresistens SB22, a genome-scale metabolic model of Skermanella stibiiresistens SB22: 6 reactions and 4 genes.
The model file names no subsystems; reactions are grouped by the subsystem or pathway that their identifiers have in BiGG, VMH, KEGG or MetaCyc, so a group may be only a fragment of its pathway.

- Acetyl-CoA + Decanoyl CoA ⇌ 3-Oxododecanoyl-CoA + CoA in the cytosol. Acetyl CoA C acyltransferase  decanoyl CoA (EC 2.3.1.16), encoded by WP_037449248.1.
- Acetyl-CoA + Dodecanoyl CoA n C120CoA ⇌ 3-Oxotetradecanoyl-CoA + CoA in the cytosol. Acetyl CoA C acyltransferase  dodecanoyl CoA, encoded by WP_037449248.1.
- O2 + 2 2-Methylbutanoyl-CoA → 2 H2O + 2 Trans-2-Methylbut-2-enoyl-CoA in the cytosol. Acyl CoA dehydrogenase  2 methylbutnoyl CoA (EC 1.3.99.2), encoded by WP_037461490.1.
- NAD+ + Decanoyl CoA ⇌ Trans-Dec-2-enoyl-CoA + H+ + NADH in the cytosol. Acyl CoA dehydrogenase  decanoyl CoA (EC 1.1.1, 1.3.99.3), encoded by WP_037454984.1.
- NAD+ + Dodecanoyl CoA n C120CoA ⇌ H+ + NADH + Trans Dodec 2 enoyl CoA in the cytosol. Acyl CoA dehydrogenase  dodecanoyl CoA, encoded by WP_037454984.1.
- NAD+ + 3-Hydroxy-2-methylpropanoate → H+ + NADH + S Methylmalonate semialdehyde in the cytosol. 3 hydroxyacyl CoA dehydrogenase, encoded by WP_037449246.1.

Subsystem: Lipids